One subsystem of EMBL GEMs Flavobacterium degerlachei DSM 15718, a genome-scale metabolic model of Flavobacterium degerlachei DSM 15718: 3 reactions and 2 genes.
The model file names no subsystems; reactions are grouped by the subsystem or pathway that their identifiers have in BiGG, VMH, KEGG or MetaCyc, so a group may be only a fragment of its pathway.

reaction | equation | compartment | EC | gene rule | PMID
FMN reductase  NADPH dependent | FMN + H+ + NADPH -> NADP+ + Flavin mononucleotide reduced | cytosol | - | WP_091433579.1 | -
Menauinol oxidase  72 protons | 4 H+ [cytosol] + 0.5 O2 [cytosol] + Menaquinol 7 [cytosol] -> H2O [cytosol] + 4 H+ [extracellular space] + Menaquinone 7 [cytosol] | several | - | - | -
NADH dehydrogenase  Menaquinone 7  no proton | H+ + NADH + Menaquinone 7 -> NAD+ + Menaquinol 7 | cytosol | - | WP_091429824.1 | -

Subsystem: Membrane bioenergetics